# Protein modification > acetylation > NatA N-terminal acetylase complex > catalytic component NAA10

Organism: Calamus simplicifolius
Source: MapMan bin assignment (PLAZA 5.0)

Genes assigned to this bin (2):
- CALSI_Maker00012875
- CALSI_Maker00041038

Identifier: 18.2.1.1
Parent bin: Protein modification > acetylation > NatA N-terminal acetylase complex
